Pathway: Chlorocyclohexane and chlorobenzene degradation - Candidatus Lokiarchaeum sp. GC14_75
KEGG pathway loki00361
Organism: Candidatus Lokiarchaeum sp. GC14_75 (Prokaryotes > Archaea > Promethearchaeota > Lokiarchaeum)
Genes are placed on KEGG's reference pathway by orthology. The organism may not use every step.
Class: Metabolism > Xenobiotics biodegradation and metabolism

Reactions:
- 1,3,4,6-Tetrachloro-1,4-cyclohexadiene => 2,4,5-Trichloro-2,5-cyclohexadiene-1-ol. 1,3,4,6-Tetrachloro-1,4-cyclohexadiene + H2O <=> 2,4,5-Trichloro-2,5-cyclohexadiene-1-ol + Hydrochloric acid (R05369, EC 3.8.1.5). Catalysed by haloalkane dehalogenase: dhlA (Lokiarch_30800).
- 2,4,5-Trichloro-2,5-cyclohexadiene-1-ol => 2,5-Dichloro-2,5-cyclohexadiene-1,4-diol. 2,4,5-Trichloro-2,5-cyclohexadiene-1-ol + H2O <=> 2,5-Dichloro-2,5-cyclohexadiene-1,4-diol + Hydrochloric acid (R05370, EC 3.8.1.5). Catalysed by haloalkane dehalogenase: dhlA.
- beta-1,2,3,4,5,6-Hexachlorocyclohexane => beta-2,3,4,5,6-Pentachlorocyclohexanol. beta-1,2,3,4,5,6-Hexachlorocyclohexane + H2O <=> beta-2,3,4,5,6-Pentachlorocyclohexanol + Hydrochloric acid (R07669, EC 3.8.1.5). Catalysed by haloalkane dehalogenase: dhlA.
- beta-2,3,4,5,6-Pentachlorocyclohexanol => beta-2,3,5,6-Tetrachloro-1,4-cyclohexanediol. beta-2,3,4,5,6-Pentachlorocyclohexanol + H2O <=> beta-2,3,5,6-Tetrachloro-1,4-cyclohexanediol + Hydrochloric acid (R07670, EC 3.8.1.5). Catalysed by haloalkane dehalogenase: dhlA.
